Clusters of the STRING functional association network
Organism: Acinetobacter schindleri

Pilin-like: APX63106.1, APX63111.1, APX63112.1, APX63113.1, APX63114.1
Mixed, incl. rRNA (guanine-N7)-methylation, and NUBPL iron-transfer P-loop NTPase: APX63122.1, APX63123.1, parB, parA, rsmG
Mixed, incl. Localization within membrane, and Reproduction: APX61519.1, ftsQ, APX62037.1, APX62038.1, APX62039.1, pdxA, rsmA, apaH, bamE, fur, APX62296.1, bamA, APX62620.1, APX62731.1, ftsB, lolD, lolC, APX63357.1, rsmE, cca, APX63394.1, bamD, APX63442.1, APX63443.1, lolA, APX63601.1, APX63602.1, ftsL
Mixed, incl. Localization within membrane, and Reproduction: APX61519.1, ftsQ, APX62037.1, APX62038.1, APX62039.1, pdxA, rsmA, apaH, bamE, fur, APX62296.1, bamA, APX62620.1, APX62731.1, ftsB, lolD, lolC, APX63357.1, bamD, APX63442.1, APX63443.1, lolA, ftsL
Mixed, incl. Protein insertion into membrane, and Tetratricopeptide repeat: APX61519.1, ftsQ, bamE, fur, bamA, APX62620.1, APX62731.1, ftsB, bamD, APX63442.1, APX63443.1, ftsL
Protein insertion into membrane: APX61519.1, bamE, bamA, APX62731.1, bamD
Tetratricopeptide repeat, and Cell division site: ftsQ, APX62620.1, ftsB, APX63442.1, APX63443.1, ftsL
Mixed, incl. Aldehyde biosynthetic process, and Regulation of catabolic process: APX62037.1, APX62038.1, APX62039.1, pdxA, rsmA, apaH
Large ribosomal subunit rRNA binding, and Ribosomal protein L7/L12, C-terminal/adaptor protein ClpS-like: rplK, rplA, rplJ, rplL, fusA
Mixed, incl. Siderophore transport, and OmpA family: APX61853.1, tolQ-1, tolR-1, APX61992.1, APX61998.1, APX61999.1, APX62010.1, APX62306.1, APX62307.1, APX62469.1, APX63332.1, ybgC, tolQ-2, tolR-2, APX63336.1, tolB, pal, APX63579.1, APX63615.1, APX63616.1, APX63664.1, APX63665.1, APX63801.1
Mixed, incl. Energy transducer activity, and OmpA family: APX61853.1, tolQ-1, tolR-1, APX62010.1, APX62469.1, ybgC, tolQ-2, tolR-2, APX63336.1, tolB, pal, APX63579.1, APX63615.1, APX63616.1, APX63664.1, APX63665.1, APX63801.1
Mixed, incl. Energy transducer activity, and MotA/TolQ/ExbB proton channel: APX61853.1, tolQ-1, tolR-1, ybgC, tolQ-2, tolR-2, APX63336.1, tolB, pal, APX63579.1, APX63801.1
Mixed, incl. Protein import, and Outer membrane protein, OmpA-like, conserved site: ybgC, tolQ-2, tolR-2, APX63336.1, tolB, pal
Energy transducer activity, and MotA/TolQ/ExbB proton channel: APX61853.1, tolQ-1, tolR-1, APX63579.1, APX63801.1
Mixed, incl. Efflux transmembrane transporter activity, and Encapsulin nanocompartment: APX61942.1, macB, macA, lptE, APX61948.1, APX63363.1, APX63364.1, APX63365.1, APX63366.1, APX63409.1, APX63475.1, acrA, APX63477.1, APX63478.1, APX63479.1, APX63480.1, APX64001.1, APX64168.1, APX64169.1, APX64170.1, APX64171.1, APX64173.1, APX64174.1
Efflux transmembrane transporter activity, and Antibiotic resistance: APX61942.1, macB, macA, lptE, APX63363.1, APX63364.1, APX63365.1, APX63366.1, APX63409.1, acrA, APX63477.1, APX63478.1, APX64001.1
beta-Lactam resistance: APX63409.1, acrA, APX63477.1, APX63478.1, APX64001.1
Mixed, incl. HlyD family secretion protein, and Transcriptional regulator TetR, C-terminal, Proteobacteria type: APX64168.1, APX64169.1, APX64170.1, APX64171.1, APX64173.1, APX64174.1
Mixed, incl. Phospholipid transport, and Gram-negative porin: APX62031.1, APX62032.1, APX62033.1, APX62034.1, APX62035.1, APX62036.1, APX62203.1, rsmI, APX62319.1, APX62320.1, APX62321.1, APX62322.1, APX62986.1, APX63875.1, APX63876.1, APX63877.1, mlaE, APX63879.1, APX64038.1
Mixed, incl. Phospholipid transport, and Gram-negative porin: APX62031.1, APX62032.1, APX62033.1, APX62034.1, APX62035.1, APX62036.1, APX62203.1, APX62986.1, APX63875.1, APX63876.1, APX63877.1, mlaE, APX63879.1, APX64038.1
Phospholipid transport: APX63875.1, APX63876.1, APX63877.1, mlaE, APX63879.1
Mixed, incl. Nitrilase activity, and Sigma factor PP2C-like phosphatases: APX62031.1, APX62032.1, APX62033.1, APX62034.1, APX62035.1
Mixed, incl. BON domain, and rRNA 2-O-methylation: rsmI, APX62319.1, APX62320.1, APX62321.1, APX62322.1
Mixed, incl. Regulation of cell cycle, and AAA domain: minE, minD, minC, APX62119.1, APX62120.1, APX62121.1, rep, dut, APX62126.1, APX62127.1, APX62128.1, APX62129.1
Regulation of cell cycle, and AAA domain: minE, minD, minC, APX62119.1, APX62120.1
Bile acid:sodium symporter, and Protein methyltransferase activity: APX62595.1, prmA, APX62597.1, APX62598.1, APX62599.1
Signaling, and Diguanylate cyclase: APX61514.1, APX61555.1, APX61556.1, APX61619.1, APX61622.1, APX61628.1, APX61669.1, APX61718.1, ompR, APX61720.1, APX61893.1, APX61978.1, APX62312.1, APX62339.1, APX62347.1, APX62348.1, APX62399.1, APX62444.1, ntrC, ntrB, APX62707.1, APX62755.1, APX62764.1, APX62765.1, eptA, APX62767.1, APX62955.1, APX63117.1, APX63232.1, APX63233.1, APX63391.1, APX63515.1, APX63516.1, pilJ, pilI, pilH, pilG, APX63521.1, APX63522.1, APX63523.1, APX63571.1, APX63572.1, rpoN, APX63671.1, APX63672.1, APX63673.1, APX63674.1, APX63694.1, APX63717.1, APX63718.1, APX64018.1, gacA, APX64020.1, pilR, phoB, phoR, APX64100.1, APX64101.1
Signaling, and Diguanylate cyclase: APX61514.1, APX61555.1, APX61556.1, APX61619.1, APX61622.1, APX61628.1, APX61669.1, APX61893.1, APX61978.1, APX62312.1, APX62339.1, APX62399.1, APX62444.1, ntrC, ntrB, APX62707.1, APX62755.1, APX62955.1, APX63117.1, APX63391.1, APX63515.1, APX63516.1, pilJ, pilI, pilH, pilG, APX63521.1, APX63522.1, APX63523.1, rpoN, APX63694.1, APX63717.1, APX63718.1, APX64018.1, gacA, APX64020.1, pilR, APX64100.1, APX64101.1
GGDEF domain, and CheY-like superfamily: APX61514.1, APX61555.1, APX61556.1, APX61619.1, APX61622.1, APX61628.1, APX61669.1, APX61893.1, APX61978.1, APX62312.1, APX62339.1, APX62399.1, APX62444.1, APX62707.1, APX62755.1, APX62955.1, APX63117.1, APX63391.1, APX63515.1, APX63516.1, pilJ, pilI, pilH, pilG, APX63521.1, APX63522.1, APX63523.1, APX63694.1, APX63717.1, APX63718.1, APX64100.1, APX64101.1
GGDEF domain, and CheY-like superfamily: APX61514.1, APX61555.1, APX61556.1, APX61619.1, APX61622.1, APX61628.1, APX61669.1, APX61893.1, APX61978.1, APX62312.1, APX62339.1, APX62399.1, APX62444.1, APX62707.1, APX62755.1, APX63117.1, APX63391.1, APX63694.1, APX63717.1, APX63718.1, APX64100.1, APX64101.1
GGDEF domain, and CheY-like superfamily: APX61514.1, APX61555.1, APX61556.1, APX61619.1, APX61622.1, APX61893.1, APX61978.1, APX62312.1, APX62339.1, APX62444.1, APX62707.1, APX62755.1, APX63117.1, APX63391.1, APX63694.1, APX63717.1, APX63718.1
Mixed, incl. EAL domain, and GAF domain: APX61555.1, APX61622.1, APX61893.1, APX62312.1, APX62339.1, APX62444.1, APX62755.1, APX63391.1, APX63694.1, APX63717.1, APX63718.1
PAS domain superfamily, and HPT domain superfamily: APX61555.1, APX61622.1, APX62339.1, APX62444.1, APX63391.1, APX63694.1
Taxis, and cheY-homologous receiver domain: APX63516.1, pilJ, pilI, pilH, pilG
Bacterial regulatory protein, Fis family, and PAS domain: ntrC, ntrB, rpoN, APX64020.1, pilR
Two-component regulatory system, and YqgF/RNase H-like domain: APX61718.1, ompR, APX61720.1, APX62347.1, APX62348.1, APX62765.1, APX63232.1, APX63233.1, APX63571.1, APX63572.1, APX63671.1, APX63672.1, APX63673.1, APX63674.1, phoB, phoR
Two-component regulatory system, and Cellular response to phosphate starvation: APX62347.1, APX62348.1, APX62765.1, APX63232.1, APX63571.1, APX63572.1, phoB, phoR
Mixed, incl. Crp-type HTH domain, and Phosphorus-oxygen lyase activity: APX62461.1, APX62462.1, tas, APX62654.1, APX63179.1, cpdA
Mixed, incl. MgtC family, and CobW/HypB/UreG, nucleotide-binding domain: APX63487.1, APX63488.1, APX63489.1, APX63490.1, APX63491.1
Pilus organization, and Type II/IV secretion system protein: APX61743.1, APX61744.1, gspE, pilT-1, pilT-2, APX62450.1, APX62451.1, APX62452.1, pilT-3, pilT-4, APX63235.1, APX63617.1, APX63924.1, APX63925.1, APX63926.1, APX63927.1, APX63928.1, APX63929.1, APX63930.1, APX63939.1, APX63940.1, APX63941.1, APX63942.1, APX63943.1, APX63944.1, pilQ, APX63951.1, APX63952.1, APX63953.1, APX63954.1, pilB, pilC, pilD, APX64062.1
